Ascorbate and aldarate metabolism - Anaerostipes hadrus
KEGG pathway bprl00053
Organism: Anaerostipes hadrus (Prokaryotes > Bacteria > Clostridia > Anaerostipes)
Projected from a reference pathway through KEGG orthologs, so not all of it need apply to this organism.
Class: Metabolism > Carbohydrate metabolism

Ascorbate degradation, ascorbate => D-xylulose-5P (module M00550, partly present):
1. Ascorbate => L-Ascorbate 6-phosphate. Protein N(pi)-phospho-L-histidine + Ascorbate <=> Protein histidine + L-Ascorbate 6-phosphate (R07671, EC 2.7.1.194). Catalysed by ascorbate PTS system EIIA or EIIAB component: CL2_22900, CL2_23250, CL2_28390; ascorbate PTS system EIIB component: CL2_22910, CL2_23270, CL2_28410; ascorbate PTS system EIIC component: CL2_22920, CL2_23260, CL2_28400.
2. L-Ascorbate 6-phosphate => 3-Dehydro-L-gulonate 6-phosphate. L-Ascorbate 6-phosphate + H2O <=> 3-Dehydro-L-gulonate 6-phosphate (R07677, EC 3.1.1.-). Catalysed by L-ascorbate 6-phosphate lactonase: CL2_28450.
3. 3-Dehydro-L-gulonate 6-phosphate => L-Xylulose 5-phosphate. Reaction R07125. No gene is listed for this step.
4. L-Xylulose 5-phosphate => L-Ribulose 5-phosphate. L-Ribulose 5-phosphate <=> L-Xylulose 5-phosphate (R03244, EC 5.1.3.22). Catalysed by L-ribulose-5-phosphate 3-epimerase: CL2_28420.
5. L-Ribulose 5-phosphate <=> D-Xylulose 5-phosphate (R05850, EC 5.1.3.4). Catalysed by L-ribulose-5-phosphate 4-epimerase: CL2_09400, CL2_20440, CL2_21990, CL2_28440.

Further reactions:
D-Glucuronolactone <=> D-Glucarate. D-Glucuronolactone + NAD+ + 2 H2O <=> D-Glucarate + NADH + H+ (R02957, EC 1.2.1.3). Catalysed by aldehyde dehydrogenase (NAD+): CL2_13720.
2,5-Dioxopentanoate <=> 2-Oxoglutarate. 2,5-Dioxopentanoate + NADP+ + H2O <=> 2-Oxoglutarate + NADPH + H+ (R00264, EC 1.2.1.3). Catalysed by aldehyde dehydrogenase (NAD+): CL2_13720.

Compounds on the reference map, across all species:
Pyruvate; 2-Oxoglutarate; UDP-glucose; Ascorbate; GDP-mannose; myo-Inositol; UDP-glucuronate; D-Glucuronate; D-Arabinose; D-Xylulose 5-phosphate; L-Arabinose; D-Galacturonate; 2,5-Dioxopentanoate; L-Arabinonate; D-Tagaturonate; UDP-D-galacturonate; 3-Dehydro-L-gulonate; D-Arabinono-1,4-lactone; 5-Dehydro-4-deoxy-D-glucarate; 2-Dehydro-3-deoxy-L-arabinonate; L-Gulonate; D-Glucarate; D-Arabinonate; D-Galactarate; L-Gulono-1,4-lactone; Monodehydroascorbate; L-Ribulose 5-phosphate; L-Arabinono-1,4-lactone; L-Galactono-1,4-lactone; 2-Hydroxy-3-oxopropanoate; Threonate; L-Galactose; GDP-L-galactose; D-Glucuronolactone; beta-D-Glucuronoside; 3-Dehydro-L-threonate; L-xylo-Hexulonolactone; L-Xylulose 5-phosphate; 2-Dehydro-3-deoxy-D-xylonate; 2-Dehydro-3-deoxy-D-glucarate; 1-Phospho-alpha-D-galacturonate; (4R,5S)-4,5,6-Trihydroxy-2,3-dioxohexanoate; D-Glucuronate 1-phosphate; L-Xylonate; L-Lyxonate; Dehydroascorbate; Dehydro-D-arabinono-1,4-lactone; 3-Dehydro-L-gulonate 6-phosphate; L-Gulose; L-Gulose 1-phosphate; GDP-L-gulose; beta-L-Galactose 1-phosphate; L-Galactonate; L-Ascorbate 6-phosphate; D-Galactaro-1,5-lactone; D-Galactaro-1,4-lactone; L-Galactono-1,5-lactone

Related pathways:
Citrate cycle (TCA cycle); Pentose and glucuronate interconversions; Fructose and mannose metabolism; Amino sugar and nucleotide sugar metabolism; Glyoxylate and dicarboxylate metabolism
